MapMan bin: Protein modification > phosphorylation > TKL protein kinase superfamily > protein kinase (L-lectin)
Species: Vanilla planifolia
Database: MapMan bin assignment (PLAZA 5.0)
Identifier: 18.4.1.19
Parent bin: Protein modification > phosphorylation > TKL protein kinase superfamily

Genes assigned to this bin (15):
HPP92_001677, HPP92_003416, HPP92_006642, HPP92_012430, HPP92_012604, HPP92_013891, HPP92_014202, HPP92_014296, HPP92_017570, HPP92_018863, HPP92_019843, HPP92_026460, HPP92_027963, HPP92_027964, HPP92_028314
